Inositol phosphate metabolism in Arachnia rubra
Subsystem of 1547448.3 (emmamglass/ProbioticsAndWomensHealth), a genome-scale metabolic model of Arachnia rubra. It holds 8 reactions and 15 genes.
The model file names no subsystems; reactions are grouped by the subsystem or pathway that their identifiers have in BiGG, VMH, KEGG or MetaCyc, so a group may be only a fragment of its pathway.
The model names genes by KEGG entries, such as mhd:Marky_0949. These are probably homologs, not this organism's own genes.

- scyllo-Inositol + NAD <-> 2-Inosose + NADH + H+ in the cytosol. Scyllo-Inositol:Nad+ Oxidoreductase (EC 1.1.1.-, 1.1.1.370), encoded by mhd:Marky_0949.
- 2-Inosose -> DKDI + H2O in the cytosol. 2,4,6/3,5-Pentahydroxycyclohexanone hydro-lyase (EC 4.2.1.44), encoded by tez:BKM78_09470 or ppc:HMPREF9154_0127 or gym:GYMC10_3675 or tsv:DSM104635_00353.
- 5-Dehydro-2-deoxy-D-gluconate + ATP <-> DKHP + ADP + H+ in the cytosol. ATP:5-dehydro-2-deoxy-D-gluconate 6-phosphotransferase (EC 2.7.1.92), encoded by ppc:HMPREF9154_0143.
- (+)-chiro-inositol + NAD <-> (2R,3R,4S,5S,6R)-2,3,4,5,6-pentahydroxycyclohexanone + NADH + H+ in the cytosol. D-Chiro-Inositol:Nad+ Oxidoreductase (EC 1.1.1.18, 1.1.1.369), encoded by mhd:Marky_0943 or lch:Lcho_3282 or spav:Spa2297_28500 or tfl:RPIT_03310 or tes:BW730_14015 or ppc:HMPREF9154_0128.
- 5-Deoxy glucuronic acid + H+ -> DKDI + H2O in the cytosol. 3D-(3,5/4)-Trihydroxycyclohexane-1,2-Dione Acylhydrolase (Decyclizing) (EC 3.7.1.-, 3.7.1.22), encoded by ppc:HMPREF9154_0145.
- Inositol 1-phosphate + H2O -> Phosphate + L-Inositol in the cytosol. 1D-myo-Inositol 1-phosphate phosphohydrolase (EC 3.1.3.25), encoded by rru:Rru_A1687.
- Inositol 4-phosphate + H2O -> Phosphate + L-Inositol in the cytosol. 1D-myo-Inositol 4-phosphate phosphohydrolase (EC 3.1.3.25), encoded by rru:Rru_A1687.
- 5-Deoxy glucuronic acid <-> DKH in the cytosol. 5-Deoxy-Glucuranate Isomerase (EC 5.3.1.-), encoded by ppc:HMPREF9154_0144.

Genes: mhd:Marky_0949, ppc:HMPREF9154_0143, mhd:Marky_0943, lch:Lcho_3282, spav:Spa2297_28500, tfl:RPIT_03310, tes:BW730_14015, ppc:HMPREF9154_0128, ppc:HMPREF9154_0145, tez:BKM78_09470, ppc:HMPREF9154_0127, gym:GYMC10_3675, tsv:DSM104635_00353, rru:Rru_A1687, ppc:HMPREF9154_0144